Pathway: Naphthalene degradation - Candidatus Nitrosopumilus sediminis
KEGG pathway nir00626
Organism: Candidatus Nitrosopumilus sediminis (Prokaryotes > Archaea > Nitrososphaerota > Nitrosopumilus)
Derived from the reference map by orthology, which does not show that the pathway is active here.
Class: Metabolism > Xenobiotics biodegradation and metabolism

[Reactions]
1-Hydroxymethylnaphthalene => 1-Naphthaldehyde. 1-Hydroxymethylnaphthalene + NAD+ <=> 1-Naphthaldehyde + NADH + H+ (R06917, EC 1.1.1.1). Catalysed by alcohol dehydrogenase, propanol-preferring: NSED_06790, NSED_02630.
(2-Naphthyl)methanol => 2-Naphthaldehyde. (2-Naphthyl)methanol + NAD+ <=> 2-Naphthaldehyde + NADH + H+ (R06927, EC 1.1.1.1). Catalysed by alcohol dehydrogenase, propanol-preferring: NSED_06790, NSED_02630.
